Organism: Selaginella moellendorffii
Source: MapMan bin assignment (PLAZA 5.0)

Genes assigned to this bin (1):
- SMO367G0627

MapMan bin: Protein translocation > nucleus > nucleocytoplasmic transport > cargo receptor activities > export karyopherin (XPO7)
Identifier: 23.5.1.2.14
Parent bin: Protein translocation > nucleus > nucleocytoplasmic transport > cargo receptor activities
